UMP biosynthesis via de novo pathway in Cohnella fermenti

Class: Pyrimidine metabolism. Proteins placed by automatic annotation (unreviewed entries).

Sub-pathway: (S)-dihydroorotate from bicarbonate
Step 1 of 3: carbamoyl-phosphate synthase (glutamine-hydrolyzing) (EC 6.3.5.5); glutaminase (EC 3.5.1.2). Genes: carA (E6C55_27370, A0A4S4BMZ1)
  hydrogencarbonate + L-glutamine + 2 ATP + H2O = carbamoyl phosphate + L-glutamate + 2 ADP + phosphate + 2 H(+) [RHEA:18633]
  L-glutamine + H2O = L-glutamate + NH4(+) [RHEA:15889]
Step 1 of 3: carbamoyl-phosphate synthase (glutamine-hydrolyzing) (EC 6.3.5.5); carbamoyl-phosphate synthase (ammonia) (EC 6.3.4.16). Genes: carB (E6C55_27375, A0A4V3WDV9)
  hydrogencarbonate + L-glutamine + 2 ATP + H2O = carbamoyl phosphate + L-glutamate + 2 ADP + phosphate + 2 H(+) [RHEA:18633]
  hydrogencarbonate + NH4(+) + 2 ATP = carbamoyl phosphate + 2 ADP + phosphate + 2 H(+) [RHEA:18029]
Step 2 of 3: aspartate carbamoyltransferase (EC 2.1.3.2). Genes: pyrB (E6C55_28570, A0A4S4BMB4)
  carbamoyl phosphate + L-aspartate = N-carbamoyl-L-aspartate + phosphate + H(+) [RHEA:20013]
Step 3 of 3: dihydroorotase (EC 3.5.2.3). Genes: pyrC (E6C55_27365, A0A4S4BH43)
  (S)-dihydroorotate + H2O = N-carbamoyl-L-aspartate + H(+) [RHEA:24296]

Sub-pathway: orotate from (S)-dihydroorotate (quinone route)
Step 1 of 1: dihydroorotate dehydrogenase (quinone) (EC 1.3.5.2); dihydroorotate dehydrogenase (NAD(+)) (EC 1.3.1.14). Genes: pyrD (E6C55_04170, A0A4S4CD45)
  (S)-dihydroorotate + a quinone = orotate + a quinol [RHEA:30187]
  (S)-dihydroorotate + NAD(+) = orotate + NADH + H(+) [RHEA:13513]

Sub-pathway: UMP from orotate
Step 1 of 2: orotate phosphoribosyltransferase (EC 2.4.2.10). Genes: pyrE (E6C55_27385, A0A4S4BHP4)
  orotidine 5'-phosphate + diphosphate = orotate + 5-phospho-alpha-D-ribose 1-diphosphate [RHEA:10380]
Step 2 of 2: orotidine-5'-phosphate decarboxylase (EC 4.1.1.23). Genes: pyrF (E6C55_27380, A0A4S4BJL4)
  orotidine 5'-phosphate + H(+) = UMP + CO2 [RHEA:11596]
